Organism: Halobacillus mangrovi. Proteins placed by automatic annotation (unreviewed entries).

Other members. Genes: lspA (HM131_12180, A0A1W5ZW74)

Pathway: lipoprotein biosynthesis (signal peptide cleavage) (protein modification) in Halobacillus mangrovi.
